Pyrroloquinoline quinone biosynthesis in Streptomyces alboniger

Class: Cofactor biosynthesis. Proteins placed by automatic annotation (unreviewed entries).

Member: pyrroloquinoline-quinone synthase (EC 1.3.3.11). Genes: pqqC (CP975_30530, A0A5J6I0B0)
  6-(2-amino-2-carboxyethyl)-7,8-dioxo-1,2,3,4,7,8-hexahydroquinoline-2,4-dicarboxylate + 3 O2 = pyrroloquinoline quinone + 2 H2O2 + 2 H2O + H(+) [RHEA:10692]
Member: PqqA peptide cyclase (EC 1.21.98.4). Genes: pqqE (CP975_30540, A0A5J6HSA0)
  [PQQ precursor protein] + S-adenosyl-L-methionine = E-Y cross-linked-[PQQ precursor protein] + 5'-deoxyadenosine + L-methionine + H(+) [RHEA:56836]
Other members. Genes: pqqD (CP975_30535, A0A5J6HQ25), pqqA (CP975_30520, A0A5J6HQU6), pqqB (CP975_30525, A0A5J6HSH2)
